Organism: Vaccinium macrocarpon
Source: MapMan bin assignment (PLAZA 5.0)

Genes assigned to this bin (2):
- vmacro00633
- vmacro13806

MapMan bin: Carbohydrate metabolism > sucrose metabolism > biosynthesis > sucrose-phosphate phosphatase
Identifier: 3.1.2.8
Parent bin: Carbohydrate metabolism > sucrose metabolism > biosynthesis
